Protein pupylation in Arthrobacter yangruifuii

Class: Protein modification. Proteins placed by automatic annotation (unreviewed entries).

Other members. Genes: pafA (GD627_08015, A0A5N6MGH3)
